Lipoprotein biosynthesis (signal peptide cleavage) in Lacrimispora celerecrescens

Class: Protein modification. Proteins placed by automatic annotation (unreviewed entries).

Other members. Genes: lspA (IO98_21505, A0A084JDW2)
